One subsystem of EMBL GEMs Paenibacillus donghaensis KCTC 13049, a genome-scale metabolic model of Paenibacillus donghaensis KCTC 13049: 123 reactions and 14 genes.
The model file names no subsystems; reactions are grouped by the subsystem or pathway that their identifiers have in BiGG, VMH, KEGG or MetaCyc, so a group may be only a fragment of its pathway.

- Dodecanoyl-ACP (n-C12:0ACP) + H+ + Phosphate -> Acyl carrier protein + Dodecanoly-phosphate (n-C12:0) in the cytosol. Acyl-(acyl carrier protein):phosphate acyltransferase (C12:0), encoded by WP_087915314.1.
- Dodecanoly-phosphate (n-C12:0) + Glycerol 3-phosphate -> 1-dodecanoyl-sn-glycerol 3-phosphate + H+ + Phosphate in the cytosol. Acyl-phosphate:glycerol-3-phosphate acyltransferase (C12:0), encoded by WP_087916937.1.
- 1-dodecanoyl-sn-glycerol 3-phosphate + Dodecanoyl-ACP (n-C12:0ACP) -> Acyl carrier protein + 1,2-didodecanoyl-sn-glycerol 3-phosphate in the cytosol. 1-tetradecanoyl-sn-glycerol 3-phosphate O-acyltransferase (n-C12:0) (EC 2.3.1.51), no gene assigned.
- CTP + H+ + 1,2-didodecanoyl-sn-glycerol 3-phosphate -> CDP-1,2-didodecanoylglycerol + Diphosphate in the cytosol. CDP-diacylglycerol synthetase (n-C12:0) (EC 2.7.7.41), encoded by WP_087916218.1 or WP_087918726.1.
- CDP-1,2-didodecanoylglycerol + Glycerol 3-phosphate -> CMP + H+ + Phosphatidylglycerophosphate (didodecanoyl, n-C12:0) in the cytosol. Phosphatidylglycerol synthase (n-C12:0) (EC 2.7.8.5), encoded by WP_087919729.1.
- H2O + Phosphatidylglycerophosphate (didodecanoyl, n-C12:0) -> Phosphatidylglycerol (didodecanoyl, n-C12:0) + Phosphate in the cytosol. Phosphatidylglycerol phosphate phosphatase (n-C14:0) (EC 3.1.3.27), no gene assigned.
- CDP-1,2-didodecanoylglycerol + L-Serine -> CMP + H+ + Phosphatidylserine (didodecanoyl, n-C12:0) in the cytosol. Phosphatidylserine syntase (n-C12:0) (EC 2.7.8.8), encoded by WP_087918374.1.
- H+ + Phosphatidylserine (didodecanoyl, n-C12:0) -> CO2 + Phosphatidylethanolamine (didodecanoyl, n-C12:0) in the cytosol. Phosphatidylserine decarboxylase (n-C12:0) (EC 4.1.1.65), no gene assigned.
- H+ + Myristoyl-ACP (n-C14:0ACP) + Phosphate -> Acyl carrier protein + Tetradecanoyl-phosphate (n-C14:0) in the cytosol. Acyl-(acyl carrier protein):phosphate acyltransferase (C14:0), encoded by WP_087915314.1.
- Glycerol 3-phosphate + Tetradecanoyl-phosphate (n-C14:0) -> 1-tetradecanoyl-sn-glycerol 3-phosphate + H+ + Phosphate in the cytosol. Acyl-phosphate:glycerol-3-phosphate acyltransferase (C14:0), encoded by WP_087916937.1.
- 1-tetradecanoyl-sn-glycerol 3-phosphate + Myristoyl-ACP (n-C14:0ACP) -> Acyl carrier protein + 1,2-ditetradecanoyl-sn-glycerol 3-phosphate in the cytosol. 1-tetradecanoyl-sn-glycerol 3-phosphate O-acyltransferase (n-C14:0) (EC 2.3.1.51), no gene assigned.
- CTP + H+ + 1,2-ditetradecanoyl-sn-glycerol 3-phosphate -> CDP-1,2-ditetradecanoylglycerol + Diphosphate in the cytosol. CDP-diacylglycerol synthetase (n-C14:0) (EC 2.7.7.41), encoded by WP_087916218.1 or WP_087918726.1.
- CDP-1,2-ditetradecanoylglycerol + Glycerol 3-phosphate -> CMP + H+ + Phosphatidylglycerophosphate (ditetradecanoyl, n-C14:0) in the cytosol. Phosphatidylglycerol synthase (n-C14:0), encoded by WP_087919729.1.
- H2O + Phosphatidylglycerophosphate (ditetradecanoyl, n-C14:0) -> Phosphatidylglycerol (ditetradecanoyl, n-C14:0) + Phosphate in the cytosol. Phosphatidylglycerol phosphate phosphatase (n-C14:0), no gene assigned.
- CDP-1,2-ditetradecanoylglycerol + L-Serine -> CMP + H+ + Phosphatidylserine (ditetradecanoyl, n-C14:0) in the cytosol. Phosphatidylserine syntase (n-C14:0), encoded by WP_087918374.1.
- H+ + Phosphatidylserine (ditetradecanoyl, n-C14:0) -> CO2 + Phosphatidylethanolamine (ditetradecanoyl, n-C14:0) in the cytosol. Phosphatidylserine decarboxylase (n-C14:0), no gene assigned.
- H+ + Phosphate + Cis-tetradec-7-enoyl-[acyl-carrier protein] (n-C14:1) -> Acyl carrier protein + Tetradecanoyl-phosphate (n-C14:1) in the cytosol. Acyl-(acyl carrier protein):phosphate acyltransferase (C14:1), encoded by WP_087915314.1.
- Glycerol 3-phosphate + Tetradecanoyl-phosphate (n-C14:1) -> 1-tetradec-7-enoyl-sn-glycerol 3-phosphate + H+ + Phosphate in the cytosol. Acyl-phosphate:glycerol-3-phosphate acyltransferase (C14:1), encoded by WP_087916937.1.
- 1-tetradec-7-enoyl-sn-glycerol 3-phosphate + Cis-tetradec-7-enoyl-[acyl-carrier protein] (n-C14:1) -> Acyl carrier protein + 1,2-ditetradec-7-enoyl-sn-glycerol 3-phosphate in the cytosol. 1-tetradec-7-enoyl-sn-glycerol 3-phosphate O-acyltransferase (n-C14:1) (EC 2.3.1.51), no gene assigned.
- CTP + H+ + 1,2-ditetradec-7-enoyl-sn-glycerol 3-phosphate -> CDP-1,2-ditetradec-7-enoylglycerol + Diphosphate in the cytosol. CDP-diacylglycerol synthetase (n-C14:1) (EC 2.7.7.41), encoded by WP_087918726.1.
- CDP-1,2-ditetradec-7-enoylglycerol + Glycerol 3-phosphate -> CMP + H+ + Phosphatidylglycerophosphate (ditetradec-7-enoyl, n-C14:1) in the cytosol. Phosphatidylglycerol synthase (n-C14:1), encoded by WP_087919729.1.
- CDP-1,2-ditetradec-7-enoylglycerol + L-Serine -> CMP + H+ + Phosphatidylserine (ditetradec-7-enoyl, n-C14:1) in the cytosol. Phosphatidylserine syntase (n-C14:1), encoded by WP_087918374.1.
- H+ + Phosphatidylserine (ditetradec-7-enoyl, n-C14:1) -> CO2 + Phosphatidylethanolamine (ditetradec-7-enoyl, n-C14:1) in the cytosol. Phosphatidylserine decarboxylase (n-C14:1), no gene assigned.
- H+ + Palmitoyl-ACP (n-C16:0ACP) + Phosphate -> Acyl carrier protein + Hexadecanoyl-phosphate (n-C16:0) in the cytosol. Acyl-(acyl carrier protein):phosphate acyltransferase (C16:0), encoded by WP_087915314.1.
- Glycerol 3-phosphate + Hexadecanoyl-phosphate (n-C16:0) -> 1-hexadecanoyl-sn-glycerol 3-phosphate + H+ + Phosphate in the cytosol. Acyl-phosphate:glycerol-3-phosphate acyltransferase (C16:0), encoded by WP_087916937.1.
- 1-hexadecanoyl-sn-glycerol 3-phosphate + Palmitoyl-ACP (n-C16:0ACP) -> Acyl carrier protein + 1,2-dihexadecanoyl-sn-glycerol 3-phosphate in the cytosol. 1-hexadecanoyl-sn-glycerol 3-phosphate O-acyltransferase (n-C16:0) (EC 2.3.1.51), encoded by WP_087916939.1.
- CTP + H+ + 1,2-dihexadecanoyl-sn-glycerol 3-phosphate -> CDP-1,2-dihexadecanoylglycerol + Diphosphate in the cytosol. CDP-diacylglycerol synthetase (n-C16:0) (EC 2.7.7.41), encoded by WP_087916218.1 or WP_087918726.1.
- CDP-1,2-dihexadecanoylglycerol + Glycerol 3-phosphate -> CMP + H+ + Phosphatidylglycerophosphate (dihexadecanoyl, n-C16:0) in the cytosol. Phosphatidylglycerol synthase (n-C16:0) (EC 2.7.8.5), encoded by WP_087919729.1.
- CDP-1,2-dihexadecanoylglycerol + L-Serine -> CMP + H+ + Phosphatidylserine (dihexadecanoyl, n-C16:0) in the cytosol. Phosphatidylserine syntase (n-C16:0) (EC 2.7.8.8), encoded by WP_087918374.1.
- H+ + Phosphatidylserine (dihexadecanoyl, n-C16:0) -> CO2 + Phosphatidylethanolamine (dihexadecanoyl, n-C16:0) in the cytosol. Phosphatidylserine decarboxylase (n-C16:0) (EC 4.1.1.65), no gene assigned.
- H+ + Cis-hexadec-9-enoyl-[acyl-carrier protein] (n-C16:1) + Phosphate -> Acyl carrier protein + Hexadecanoyl-phosphate (n-C16:1) in the cytosol. Acyl-(acyl carrier protein):phosphate acyltransferase (C16:1), encoded by WP_087915314.1.
- Glycerol 3-phosphate + Hexadecanoyl-phosphate (n-C16:1) -> 1-hexadec-9-enoyl-sn-glycerol 3-phosphate + H+ + Phosphate in the cytosol. Acyl-phosphate:glycerol-3-phosphate acyltransferase (C16:1), encoded by WP_087916937.1.
- 1-hexadec-9-enoyl-sn-glycerol 3-phosphate + Cis-hexadec-9-enoyl-[acyl-carrier protein] (n-C16:1) -> Acyl carrier protein + 1,2-dihexadec-9-enoyl-sn-glycerol 3-phosphate in the cytosol. 1-hexadec-7-enoyl-sn-glycerol 3-phosphate O-acyltransferase (n-C16:1) (EC 2.3.1.51), encoded by WP_087916939.1.
- CTP + H+ + 1,2-dihexadec-9-enoyl-sn-glycerol 3-phosphate -> CDP-1,2-dihexadec-9-enoylglycerol + Diphosphate in the cytosol. CDP-diacylglycerol synthetase (n-C16:1) (EC 2.7.7.41), encoded by WP_087916218.1 or WP_087918726.1.
- CDP-1,2-dihexadec-9-enoylglycerol + Glycerol 3-phosphate -> CMP + H+ + Phosphatidylglycerophosphate (dihexadec-9-enoyl, n-C16:1) in the cytosol. Phosphatidylglycerol synthase (n-C16:1) (EC 2.7.8.5), encoded by WP_087919729.1.
- H2O + Phosphatidylglycerophosphate (dihexadec-9-enoyl, n-C16:1) -> Phosphatidylglycerol (dihexadec-9-enoyl, n-C16:1) + Phosphate in the cytosol. Phosphatidylglycerol phosphate phosphatase (n-C16:1) (EC 3.1.3.27), no gene assigned.
- H+ + Octadecanoyl-ACP (n-C18:0ACP) + Phosphate -> Acyl carrier protein + Octadecanoyl-phosphate (n-C18:0) in the cytosol. Acyl-(acyl carrier protein):phosphate acyltransferase (C18:0), encoded by WP_087915314.1.
- Glycerol 3-phosphate + Octadecanoyl-phosphate (n-C18:0) -> 1-octadecanoyl-sn-glycerol 3-phosphate + H+ + Phosphate in the cytosol. Acyl-phosphate:glycerol-3-phosphate acyltransferase (C18:0), encoded by WP_087916937.1.
- 1-octadecanoyl-sn-glycerol 3-phosphate + Octadecanoyl-ACP (n-C18:0ACP) -> Acyl carrier protein + 1,2-dioctadecanoyl-sn-glycerol 3-phosphate in the cytosol. 1-octadecanoyl-sn-glycerol 3-phosphate O-acyltransferase (n-C18:0) (EC 2.3.1.51), encoded by WP_087916939.1.
- CTP + H+ + 1,2-dioctadecanoyl-sn-glycerol 3-phosphate -> CDP-1,2-dioctadecanoylglycerol + Diphosphate in the cytosol. CDP-diacylglycerol synthetase (n-C18:0) (EC 2.7.7.41), encoded by WP_087916218.1 or WP_087918726.1.
- CDP-1,2-dioctadecanoylglycerol + Glycerol 3-phosphate -> CMP + H+ + Phosphatidylglycerophosphate (dioctadecanoyl, n-C18:0) in the cytosol. Phosphatidylglycerol synthase (n-C18:0) (EC 2.7.8.5), encoded by WP_087919729.1.
- H2O + Phosphatidylglycerophosphate (dioctadecanoyl, n-C18:0) -> Phosphatidylglycerol (dioctadecanoyl, n-C18:0) + Phosphate in the cytosol. Phosphatidylglycerol phosphate phosphatase (n-C18:0) (EC 3.1.3.27), no gene assigned.
- CDP-1,2-dioctadecanoylglycerol + L-Serine -> CMP + H+ + Phosphatidylserine (dioctadecanoyl, n-C18:0) in the cytosol. Phosphatidylserine syntase (n-C18:0) (EC 2.7.8.8), encoded by WP_087918374.1.
- H+ + Phosphatidylserine (dioctadecanoyl, n-C18:0) -> CO2 + Phosphatidylethanolamine (dioctadecanoyl, n-C18:0) in the cytosol. Phosphatidylserine decarboxylase (n-C18:0) (EC 4.1.1.65), no gene assigned.
- H+ + Cis-octadec-11-enoyl-[acyl-carrier protein] (n-C18:1) + Phosphate -> Acyl carrier protein + Octadecanoyl-phosphate (n-C18:1) in the cytosol. Acyl-(acyl carrier protein):phosphate acyltransferase (C18:1), encoded by WP_087915314.1.
- Glycerol 3-phosphate + Octadecanoyl-phosphate (n-C18:1) -> 1-octadec-11-enoyl-sn-glycerol 3-phosphate + H+ + Phosphate in the cytosol. Acyl-phosphate:glycerol-3-phosphate acyltransferase (C18:1), encoded by WP_087916937.1.
- 1-octadec-11-enoyl-sn-glycerol 3-phosphate + Cis-octadec-11-enoyl-[acyl-carrier protein] (n-C18:1) -> Acyl carrier protein + 1,2-dioctadec-11-enoyl-sn-glycerol 3-phosphate in the cytosol. 1-octadec-7-enoyl-sn-glycerol 3-phosphate O-acyltransferase (n-C18:1) (EC 2.3.1.51), encoded by WP_087916939.1.
- CTP + H+ + 1,2-dioctadec-11-enoyl-sn-glycerol 3-phosphate -> CDP-1,2-dioctadec-11-enoylglycerol + Diphosphate in the cytosol. CDP-diacylglycerol synthetase (n-C18:1) (EC 2.7.7.41), encoded by WP_087916218.1 or WP_087918726.1.
- CDP-1,2-dioctadec-11-enoylglycerol + Glycerol 3-phosphate -> CMP + H+ + Phosphatidylglycerophosphate (dioctadec-11-enoyl, n-C18:1) in the cytosol. Phosphatidylglycerol synthase (n-C18:1) (EC 2.7.8.5), encoded by WP_087919729.1.
- H2O + Phosphatidylglycerophosphate (dioctadec-11-enoyl, n-C18:1) -> Phosphatidylglycerol (dioctadec-11-enoyl, n-C18:1) + Phosphate in the cytosol. Phosphatidylglycerol phosphate phosphatase (n-C18:1) (EC 3.1.3.27), no gene assigned.
- CDP-1,2-dioctadec-11-enoylglycerol + L-Serine -> CMP + H+ + Phosphatidylserine (dioctadec-11-enoyl, n-C18:1) in the cytosol. Phosphatidylserine syntase (n-C18:1) (EC 2.7.8.8), encoded by WP_087918374.1.
- H+ + Phosphatidylserine (dioctadec-11-enoyl, n-C18:1) -> CO2 + Phosphatidylethanolamine (dioctadec-11-enoyl, n-C18:1) in the cytosol. Phosphatidylserine decarboxylase (n-C18:1) (EC 4.1.1.65), no gene assigned.
- Acetol + H+ + NADH -> (R)-Propane-1,2-diol + NAD+ in the cytosol. Aldose reductase (acetol), encoded by WP_087914734.1.
- 1,2-Diacyl-sn-glycerol (didodecanoyl, n-C12:0) + ATP -> ADP + H+ + 1,2-didodecanoyl-sn-glycerol 3-phosphate in the cytosol. Diacylglycerol kinase (n-C12:0), encoded by WP_087917589.1 or WP_087919579.1.
- 1,2-Diacyl-sn-glycerol (ditetradecanoyl, n-C14:0) + ATP -> ADP + H+ + 1,2-ditetradecanoyl-sn-glycerol 3-phosphate in the cytosol. Diacylglycerol kinase (n-C14:0), encoded by WP_087917589.1 or WP_087919579.1.
- 1,2-Diacyl-sn-glycerol (ditetradec-7-enoyl, n-C14:1) + ATP -> ADP + H+ + 1,2-ditetradec-7-enoyl-sn-glycerol 3-phosphate in the cytosol. Diacylglycerol kinase (n-C14:1), encoded by WP_087917589.1 or WP_087919579.1.
- 1,2-Diacyl-sn-glycerol (dihexadecanoyl, n-C16:0) + ATP -> ADP + H+ + 1,2-dihexadecanoyl-sn-glycerol 3-phosphate in the cytosol. Diacylglycerol kinase (n-C16:0) (EC 2.7.1.107), encoded by WP_087917589.1 or WP_087919579.1.
- 1,2-Diacyl-sn-glycerol (dihexadec-9-enoyl, n-C16:1) + ATP -> ADP + H+ + 1,2-dihexadec-9-enoyl-sn-glycerol 3-phosphate in the cytosol. Diacylglycerol kinase (n-C16:1), encoded by WP_087917589.1 or WP_087919579.1.
- 1,2-Diacyl-sn-glycerol (dioctadecanoyl, n-C18:0) + ATP -> ADP + H+ + 1,2-dioctadecanoyl-sn-glycerol 3-phosphate in the cytosol. Diacylglycerol kinase (n-C18:0), encoded by WP_087917589.1 or WP_087919579.1.
- 1,2-Diacyl-sn-glycerol (dioctadec-11-enoyl, n-C18:1) + ATP -> ADP + H+ + 1,2-dioctadec-11-enoyl-sn-glycerol 3-phosphate in the cytosol. Diacylglycerol kinase (n-C18:1), encoded by WP_087917589.1 or WP_087919579.1.
- 2-Acyl-sn-glycero-3-phosphoethanolamine (n-C14:1) + H2O -> Sn-Glycero-3-phosphoethanolamine + H+ + Tetradecenoate (n-C14:1) in the cytosol. Lysophospholipase L2 (2-acylglycerophosphoethanolamine, n-C14:1), no gene assigned.
- Sn-Glycero-3-phosphoethanolamine + H2O -> Ethanolamine + Glycerol 3-phosphate + H+ in the cytosol. Glycerophosphodiester phosphodiesterase (Glycerophosphoethanolamine) (EC 3.1.4.46), encoded by WP_087913442.1 or WP_087914655.1.
- Dodecanoyl-ACP (n-C12:0ACP) + Glycerol 3-phosphate -> 1-dodecanoyl-sn-glycerol 3-phosphate + Acyl carrier protein in the cytosol. Glycerol-3-phosphate acyltransferase (C12:0) (EC 2.3.1.15), encoded by WP_087915314.1.
- Glycerol 3-phosphate + Myristoyl-ACP (n-C14:0ACP) -> 1-tetradecanoyl-sn-glycerol 3-phosphate + Acyl carrier protein in the cytosol. Glycerol-3-phosphate acyltransferase (C14:0) (EC 2.3.1.15), encoded by WP_087915314.1.
- Glycerol 3-phosphate + Palmitoyl-ACP (n-C16:0ACP) -> 1-hexadecanoyl-sn-glycerol 3-phosphate + Acyl carrier protein in the cytosol. Glycerol-3-phosphate acyltransferase (C16:0) (EC 2.3.1.15), encoded by WP_087915314.1 or WP_087916937.1.
- Glycerol 3-phosphate + Cis-hexadec-9-enoyl-[acyl-carrier protein] (n-C16:1) -> 1-hexadec-9-enoyl-sn-glycerol 3-phosphate + Acyl carrier protein in the cytosol. Glycerol-3-phosphate acyltransferase (C16:1) (EC 2.3.1.15), encoded by WP_087915314.1 or WP_087916937.1.
- Glycerol 3-phosphate + Octadecanoyl-ACP (n-C18:0ACP) -> 1-octadecanoyl-sn-glycerol 3-phosphate + Acyl carrier protein in the cytosol. Glycerol-3-phosphate acyltransferase (C18:0) (EC 2.3.1.15), encoded by WP_087915314.1 or WP_087916937.1.
- Glycerol 3-phosphate + Cis-octadec-11-enoyl-[acyl-carrier protein] (n-C18:1) -> 1-octadec-11-enoyl-sn-glycerol 3-phosphate + Acyl carrier protein in the cytosol. Glycerol-3-phosphate acyltransferase (C18:1) (EC 2.3.1.15), encoded by WP_087915314.1 or WP_087916937.1.
- Glycerol 3-phosphate + NAD+ <-> Dihydroxyacetone phosphate + H+ + NADH in the cytosol. Glycerol-3-phosphate dehydrogenase (NAD) (EC 1.1.1.94), encoded by WP_087916936.1.
- 2-Acyl-sn-glycero-3-phosphoglycerol (n-C14:1) + ATP + Tetradecenoate (n-C14:1) -> AMP + Phosphatidylglycerol (ditetradec-7-enoyl, n-C14:1) + Diphosphate in the cytosol. 2-acyl-glycerophospho-glycerol acyltransferase (n-C14:1), no gene assigned.
- 2-Acyl-sn-glycero-3-phosphoethanolamine (n-C16:0) + H2O -> Sn-Glycero-3-phosphoethanolamine + H+ + Hexadecanoate (n-C16:0) in the cytosol. Lysophospholipase L2 (2-acylglycerophosphoethanolamine, n-C16:0) (EC 3.1.1.5), encoded by WP_087913663.1.
- 2-Acyl-sn-glycero-3-phosphoglycerol (n-C16:0) + ATP + Hexadecanoate (n-C16:0) -> AMP + Phosphatidylglycerol (dihexadecanoyl, n-C16:0) + Diphosphate in the cytosol. 2-acyl-glycerophospho-glycerol acyltransferase (n-C16:0), no gene assigned.
- 2-Acyl-sn-glycero-3-phosphoethanolamine (n-C18:0) + H2O -> Sn-Glycero-3-phosphoethanolamine + H+ + Octadecanoate (n-C18:0) in the cytosol. Lysophospholipase L2 (2-acylglycerophosphoethanolamine, n-C18:0) (EC 3.1.1.5), encoded by WP_087913663.1.
- 2-Acyl-sn-glycero-3-phosphoglycerol (n-C14:0) + H2O -> Glycerophosphoglycerol + H+ + Tetradecanoate (n-C14:0) in the cytosol. Lysophospholipase L2 (2-acylglycerophosphoglycerol, n-C14:0), no gene assigned.
- Glycerophosphoglycerol + H2O -> Glycerol + Glycerol 3-phosphate + H+ in the cytosol. Glycerophosphodiester phosphodiesterase (Glycerophosphoglycerol) (EC 3.1.4.46), encoded by WP_087913442.1 or WP_087914655.1.
- 2-Acyl-sn-glycero-3-phosphoglycerol (n-C16:1) + H2O -> Glycerophosphoglycerol + H+ + Hexadecenoate (n-C16:1) in the cytosol. Lysophospholipase L2 (2-acylglycerophosphoglycerol, n-C16:1), no gene assigned.
- 2-Acyl-sn-glycero-3-phosphoglycerol (n-C18:1) + H2O -> Glycerophosphoglycerol + H+ + Octadecenoate (n-C18:1) in the cytosol. Lysophospholipase L2 (2-acylglycerophosphoglycerol, n-C18:1), no gene assigned.
- H2O + 1,2-dihexadecanoyl-sn-glycerol 3-phosphate -> 1,2-Diacyl-sn-glycerol (dihexadecanoyl, n-C16:0) + Phosphate in the periplasm. Phosphatidate phosphatase (periplasmic, n-C16:0) (EC 3.1.3.4), no gene assigned.
- H2O + Phosphatidylglycerophosphate (didodecanoyl, n-C12:0) -> Phosphatidylglycerol (didodecanoyl, n-C12:0) + Phosphate in the periplasm. Phosphatidylglycerol phosphate phosphatase (periplasm, n-C14:0) (EC 3.1.3.27), no gene assigned.
- 2 Phosphatidylglycerol (didodecanoyl, n-C12:0) <-> Cardiolipin (tetradodecanoyl, n-C12:0) + Glycerol in the periplasm. Cardiolipin synthase (periplasmic, n-C12:0), no gene assigned.
- Cardiolipin (tetradodecanoyl, n-C12:0) + H2O -> H+ + 1,2-didodecanoyl-sn-glycerol 3-phosphate + Phosphatidylglycerol (didodecanoyl, n-C12:0) in the periplasm. Cardiolipin hydrolase (periplasm, n-C12:0), no gene assigned.
- H2O + 1,2-didodecanoyl-sn-glycerol 3-phosphate -> 1,2-Diacyl-sn-glycerol (didodecanoyl, n-C12:0) + Phosphate in the periplasm. Phosphatidate phosphatase (periplasmic, n-C12:0), no gene assigned.
- H2O + 1,2-didodecanoyl-sn-glycerol 3-phosphate -> 1-dodecanoyl-sn-glycerol 3-phosphate + Dodecanoate (n-C12:0) + H+ in the periplasm. Phospholipase A2 (phosphatidate, n-C12:0) (periplasm) (EC 3.1.1.4), no gene assigned.
- 1-dodecanoyl-sn-glycerol 3-phosphate + H2O -> Dodecanoate (n-C12:0) + Glycerol 3-phosphate + H+ in the periplasm. Lysophospholipase L1 (2-acylglycerophosphotidate, n-C12:0) (periplasm) (EC 3.1.1.5), no gene assigned.
- 2 Phosphatidylglycerol (ditetradecanoyl, n-C14:0) <-> Cardiolipin (tetratetradecanoyl, n-C14:0) + Glycerol in the periplasm. Cardiolipin synthase (periplasmic, n-C14:0), no gene assigned.
- Cardiolipin (tetratetradecanoyl, n-C14:0) + H2O -> H+ + 1,2-ditetradecanoyl-sn-glycerol 3-phosphate + Phosphatidylglycerol (ditetradecanoyl, n-C14:0) in the periplasm. Cardiolipin hydrolase (periplasm, n-C14:0), no gene assigned.
- H2O + 1,2-ditetradecanoyl-sn-glycerol 3-phosphate -> 1,2-Diacyl-sn-glycerol (ditetradecanoyl, n-C14:0) + Phosphate in the periplasm. Phosphatidate phosphatase (periplasmic, n-C14:0), no gene assigned.
- H2O + Phosphatidylglycerol (ditetradecanoyl, n-C14:0) -> 2-Acyl-sn-glycero-3-phosphoglycerol (n-C14:0) + H+ + Tetradecanoate (n-C14:0) in the periplasm. Phospholipase A1 (phosphatidylglycerol, n-C14:0) (periplasm), no gene assigned.
- 2 Phosphatidylglycerol (ditetradec-7-enoyl, n-C14:1) <-> Cardiolipin (tetratetradec-7-enoyl, n-C14:1) + Glycerol in the periplasm. Cardiolipin synthase (periplasmic, n-C14:1), no gene assigned.
- Cardiolipin (tetratetradec-7-enoyl, n-C14:1) + H2O -> H+ + 1,2-ditetradec-7-enoyl-sn-glycerol 3-phosphate + Phosphatidylglycerol (ditetradec-7-enoyl, n-C14:1) in the periplasm. Cardiolipin hydrolase (periplasm, n-C14:1), no gene assigned.
- H2O + 1,2-ditetradec-7-enoyl-sn-glycerol 3-phosphate -> 1,2-Diacyl-sn-glycerol (ditetradec-7-enoyl, n-C14:1) + Phosphate in the periplasm. Phosphatidate phosphatase (periplasmic, n-C14:1), no gene assigned.
- H2O + Phosphatidylglycerol (ditetradec-7-enoyl, n-C14:1) -> 2-Acyl-sn-glycero-3-phosphoglycerol (n-C14:1) + H+ + Tetradecenoate (n-C14:1) in the periplasm. Phospholipase A1 (phosphatidylglycerol, n-C14:1) (periplasm), no gene assigned.
- 2 Phosphatidylglycerol (dihexadec-9-enoyl, n-C16:1) <-> Cardiolipin (tetrahexadec-9-enoyl, n-C16:1) + Glycerol in the periplasm. Cardiolipin synthase (periplasmic, n-C16:1), no gene assigned.
- Cardiolipin (tetrahexadec-9-enoyl, n-C16:1) + H2O -> H+ + 1,2-dihexadec-9-enoyl-sn-glycerol 3-phosphate + Phosphatidylglycerol (dihexadec-9-enoyl, n-C16:1) in the periplasm. Cardiolipin hydrolase (periplasm, n-C16:1), no gene assigned.
- H2O + 1,2-dihexadec-9-enoyl-sn-glycerol 3-phosphate -> 1,2-Diacyl-sn-glycerol (dihexadec-9-enoyl, n-C16:1) + Phosphate in the periplasm. Phosphatidate phosphatase (periplasmic, n-C16:1), no gene assigned.
- H2O + Phosphatidylglycerol (dihexadec-9-enoyl, n-C16:1) -> 2-Acyl-sn-glycero-3-phosphoglycerol (n-C16:1) + H+ + Hexadecenoate (n-C16:1) in the periplasm. Phospholipase A1 (phosphatidylglycerol, n-C16:1) (periplasm), no gene assigned.
- H2O + Phosphatidylglycerol (dihexadec-9-enoyl, n-C16:1) -> 1-Acyl-sn-glycero-3-phosphoglycerol (n-C16:1) + H+ + Hexadecenoate (n-C16:1) in the periplasm. Phospholipase A2 (phosphatidylglycerol, n-C16:1) (periplasm), no gene assigned.
- 1-Acyl-sn-glycero-3-phosphoglycerol (n-C16:1) + H2O -> Glycerophosphoglycerol + H+ + Hexadecenoate (n-C16:1) in the periplasm. Lysophospholipase L1 (2-acylglycerophosphoglycerol, n-C16:1) (periplasm), no gene assigned.
- 2 Phosphatidylglycerol (dioctadecanoyl, n-C18:0) <-> Cardiolipin (tetraoctadecanoyl, n-C18:0) + Glycerol in the periplasm. Cardiolipin synthase (periplasmic, n-C18:0), no gene assigned.
- Cardiolipin (tetraoctadecanoyl, n-C18:0) + H2O -> H+ + 1,2-dioctadecanoyl-sn-glycerol 3-phosphate + Phosphatidylglycerol (dioctadecanoyl, n-C18:0) in the periplasm. Cardiolipin hydrolase (periplasm, n-C18:0), no gene assigned.
- H2O + 1,2-dioctadecanoyl-sn-glycerol 3-phosphate -> 1,2-Diacyl-sn-glycerol (dioctadecanoyl, n-C18:0) + Phosphate in the periplasm. Phosphatidate phosphatase (periplasmic, n-C18:0), no gene assigned.
- 2 Phosphatidylglycerol (dioctadec-11-enoyl, n-C18:1) <-> Cardiolipin (tetraoctadec-11-enoyl, n-C18:1) + Glycerol in the periplasm. Cardiolipin synthase (periplasmic, n-C18:1), no gene assigned.
- Cardiolipin (tetraoctadec-11-enoyl, n-C18:1) + H2O -> H+ + 1,2-dioctadec-11-enoyl-sn-glycerol 3-phosphate + Phosphatidylglycerol (dioctadec-11-enoyl, n-C18:1) in the periplasm. Cardiolipin hydrolase (periplasm, n-C18:1), no gene assigned.
- H2O + 1,2-dioctadec-11-enoyl-sn-glycerol 3-phosphate -> 1,2-Diacyl-sn-glycerol (dioctadec-11-enoyl, n-C18:1) + Phosphate in the periplasm. Phosphatidate phosphatase (periplasmic, n-C18:1), no gene assigned.
- H2O + Phosphatidylglycerol (dioctadec-11-enoyl, n-C18:1) -> 2-Acyl-sn-glycero-3-phosphoglycerol (n-C18:1) + H+ + Octadecenoate (n-C18:1) in the periplasm. Phospholipase A1 (phosphatidylglycerol, n-C18:1) (periplasm), no gene assigned.
- H2O + Phosphatidylglycerophosphate (ditetradecanoyl, n-C14:0) -> Phosphatidylglycerol (ditetradecanoyl, n-C14:0) + Phosphate in the periplasm. Phosphatidylglycerol phosphate phosphatase (periplasm, n-C14:0), no gene assigned.
- H2O + Phosphatidylglycerophosphate (ditetradec-7-enoyl, n-C14:1) -> Phosphatidylglycerol (ditetradec-7-enoyl, n-C14:1) + Phosphate in the periplasm. Phosphatidylglycerol phosphate phosphatase (periplasm, n-C14:1), no gene assigned.
- H2O + Phosphatidylglycerophosphate (dihexadecanoyl, n-C16:0) -> Phosphatidylglycerol (dihexadecanoyl, n-C16:0) + Phosphate in the periplasm. Phosphatidylglycerol phosphate phosphatase (periplasm, n-C16:0) (EC 3.1.3.27), no gene assigned.
- H2O + Phosphatidylglycerol (dihexadecanoyl, n-C16:0) -> 2-Acyl-sn-glycero-3-phosphoglycerol (n-C16:0) + H+ + Hexadecanoate (n-C16:0) in the periplasm. Phospholipase A1 (phosphatidylglycerol, n-C16:0) (periplasm), no gene assigned.
- H2O + Phosphatidylglycerol (dihexadecanoyl, n-C16:0) -> 1-Acyl-sn-glycero-3-phosphoglycerol (n-C16:0) + H+ + Hexadecanoate (n-C16:0) in the periplasm. Phospholipase A2 (phosphatidylglycerol, n-C16:0) (periplasm), no gene assigned.
- 1-Acyl-sn-glycero-3-phosphoglycerol (n-C16:0) + H2O -> Glycerophosphoglycerol + H+ + Hexadecanoate (n-C16:0) in the periplasm. Lysophospholipase L1 (2-acylglycerophosphoglycerol, n-C16:0) (periplasm), no gene assigned.
- H2O + Phosphatidylglycerophosphate (dihexadec-9-enoyl, n-C16:1) -> Phosphatidylglycerol (dihexadec-9-enoyl, n-C16:1) + Phosphate in the periplasm. Phosphatidylglycerol phosphate phosphatase (periplasm, n-C16:1) (EC 3.1.3.27), no gene assigned.
- H2O + Phosphatidylglycerophosphate (dioctadecanoyl, n-C18:0) -> Phosphatidylglycerol (dioctadecanoyl, n-C18:0) + Phosphate in the periplasm. Phosphatidylglycerol phosphate phosphatase (periplasm, n-C18:0) (EC 3.1.3.27), no gene assigned.
- H2O + Phosphatidylglycerophosphate (dioctadec-11-enoyl, n-C18:1) -> Phosphatidylglycerol (dioctadec-11-enoyl, n-C18:1) + Phosphate in the periplasm. Phosphatidylglycerol phosphate phosphatase (periplasm, n-C18:1) (EC 3.1.3.27), no gene assigned.
- H2O + Phosphatidylethanolamine (ditetradec-7-enoyl, n-C14:1) -> 2-Acyl-sn-glycero-3-phosphoethanolamine (n-C14:1) + H+ + Tetradecenoate (n-C14:1) in the periplasm. Phospholipase A1 (phosphatidylethanolamine, n-C14:1) (periplasm), no gene assigned.
- H2O + Phosphatidylethanolamine (dihexadecanoyl, n-C16:0) -> 2-Acyl-sn-glycero-3-phosphoethanolamine (n-C16:0) + H+ + Hexadecanoate (n-C16:0) in the periplasm. Phospholipase A1 (phosphatidylethanolamine, n-C16:0) (periplasm) (EC 3.1.1.32), no gene assigned.
- H2O + Phosphatidylethanolamine (dioctadecanoyl, n-C18:0) -> 2-Acyl-sn-glycero-3-phosphoethanolamine (n-C18:0) + H+ + Octadecanoate (n-C18:0) in the periplasm. Phospholipase A1 (phosphatidylethanolamine, n-C18:0) (periplasm) (EC 3.1.1.32), no gene assigned.
- H2O + Phosphatidylethanolamine (didodecanoyl, n-C12:0) -> 1-Acyl-sn-glycero-3-phosphoethanolamine (n-C12:0) + Dodecanoate (n-C12:0) + H+ in the periplasm. Phospholipase A2 (phosphatidylethanolamine, n-C12:0) (periplasm), no gene assigned.
- 1-Acyl-sn-glycero-3-phosphoethanolamine (n-C12:0) + H2O -> Dodecanoate (n-C12:0) + Sn-Glycero-3-phosphoethanolamine + H+ in the periplasm. Lysophospholipase L1 (2-acylglycerophosphoethanolamine, n-C12:0) (periplasm), no gene assigned.
- H2O + Phosphatidylethanolamine (ditetradecanoyl, n-C14:0) -> 1-Acyl-sn-glycero-3-phosphoethanolamine (n-C14:0) + H+ + Tetradecanoate (n-C14:0) in the periplasm. Phospholipase A2 (phosphatidylethanolamine, n-C14:0) (periplasm), no gene assigned.
- 1-Acyl-sn-glycero-3-phosphoethanolamine (n-C14:0) + H2O -> Sn-Glycero-3-phosphoethanolamine + H+ + Tetradecanoate (n-C14:0) in the periplasm. Lysophospholipase L1 (2-acylglycerophosphoethanolamine, n-C14:0) (periplasm), no gene assigned.
- H2O + Phosphatidylethanolamine (dioctadec-11-enoyl, n-C18:1) -> 1-Acyl-sn-glycero-3-phosphoethanolamine (n-C18:1) + H+ + Octadecenoate (n-C18:1) in the periplasm. Phospholipase A2 (phosphatidylethanolamine, n-C18:1) (periplasm), no gene assigned.
- 1-Acyl-sn-glycero-3-phosphoethanolamine (n-C18:1) + H2O -> Sn-Glycero-3-phosphoethanolamine + H+ + Octadecenoate (n-C18:1) in the periplasm. Lysophospholipase L1 (2-acylglycerophosphoethanolamine, n-C18:1) (periplasm), no gene assigned.

Subsystem: Glycerophospholipid metabolism